Vasopressin-regulated water reabsorption - Arvicanthis niloticus (African grass rat)
KEGG pathway anu04962
Organism: Arvicanthis niloticus (African grass rat) (Eukaryotes > Animals > Mammals > Rodents)
The steps and any description are KEGG's general ones. This genome's genes are matched to them by orthology.
Class: Organismal Systems > Excretory system

In the kidney, the antidiuretic hormone vasopressin (AVP) is a critical regulator of water homeostasis by controlling the water movement from lumen to the interstitium for water reabsorption and adjusting the urinary water excretion. In normal physiology, AVP is secreted into the circulation by the posterior pituitary gland, in response to an increase in serum osmolality or a decrease in effective circulating volume. When reaching the kidney, AVP binds to V2 receptors on the basolateral surface of the collecting duct epithelium, triggering a G-protein-linked signaling cascade, which leads to water channel aquaporin-2 (AQP2) vesicle insertion into the apical plasma membrane. This results in higher water permeability in the collecting duct and, driven by an osmotic gradient, pro-urinary water then passes the membrane through AQP2 and leaves the cell on the basolateral side via AQP3 and AQP4 water channels, which are constitutively expressed on the basolateral side of these cells. When isotonicity is restored, reduced blood AVP levels results in AQP2 internalization, leaving the apical membrane watertight again.

[Interactions and regulation (reference wiring, genes placed by orthology)]
- Vamp2 binds Stx4.
- Avp activates Avpr2.
- Avpr2 activates 117703732 [GNAS]/117703734 [GNAS].
- 117703732 [GNAS]/117703734 [GNAS] activates Adcy6/Adcy3/Adcy9.
- Adcy6/Adcy3/Adcy9 activates 3',5'-Cyclic AMP.
- 3',5'-Cyclic AMP activates Prkacb/Prkaca.
- Prkacb/Prkaca activates Arhgdia group (Arhgdia, Arhgdig, Arhgdib, 117720127 [ARHGDI]) and Creb1 group (Creb1, Creb3l3, Creb3l1, Creb3l4, Creb3, Creb3l2, Creb5).
- Prkacb/Prkaca activates Aqp2/117701471 [AQP2] by phosphorylation.
- Creb1 group induces expression of Aqp2/117701471 [AQP2].

[Genes]
- Avpr2 (117695291): vasopressin V2 receptor isoform X1 [K04228]
- Prkacb (117706647): cAMP-dependent protein kinase catalytic subunit beta isoform X1 [K04345; EC 2.7.11.11]
- Prkaca (117723055): cAMP-dependent protein kinase catalytic subunit alpha isoform X2 [K04345; EC 2.7.11.11]
- 117703732: guanine nucleotide-binding protein G(s) subunit alpha [K04632]
- 117703734: guanine nucleotide-binding protein G(s) subunit alpha [K04632]
- Dctn1 (117715597): dynactin subunit 1 isoform X2 [K04648]
- Avp (117703935): arginine vasopressin [K05242]
- Creb1 (117705049): cyclic AMP-responsive element-binding protein 1 isoform X1 [K05870]
- Nsf (117710522): vesicle-fusing ATPase [K06027; EC 3.6.4.6]
- Rab5a (117722351): ras-related protein Rab-5A [K07887]
- Rab5b (143436380): ras-related protein Rab-5B [K07888]
- Rab5c (117711342): ras-related protein Rab-5C [K07889]
- Rab11a (143439409): ras-related protein Rab-11A [K07904]
- Rab11b (117696329): Ras-related protein Rab-11B [K07905]
- Rab11b (143435964): ras-related protein Rab-11B [K07905]
- Adcy3 (117716811): adenylate cyclase type 3 isoform X1 [K08043; EC 4.6.1.1]
- Adcy6 (117718589): adenylate cyclase type 6 [K08046; EC 4.6.1.1]
- Adcy9 (117710708): adenylate cyclase type 9 [K08049; EC 4.6.1.1]
- Creb5 (117720600): cyclic AMP-responsive element-binding protein 5 isoform X1 [K09047]
- Creb3l3 (117696466): cyclic AMP-responsive element-binding protein 3-like protein 3 [K09048]
- Creb3l1 (117704442): cyclic AMP-responsive element-binding protein 3-like protein 1 [K09048]
- Creb3l4 (117707799): cyclic AMP-responsive element-binding protein 3-like protein 4 isoform X1 [K09048]
- Creb3 (117709015): cyclic AMP-responsive element-binding protein 3 [K09048]
- Creb3l2 (117720532): cyclic AMP-responsive element-binding protein 3-like protein 2 isoform X1 [K09048]
- Creb3l3 (143435805): cyclic AMP-responsive element-binding protein 3-like protein 3 [K09048]
- 117701471: LOW QUALITY PROTEIN: aquaporin-2-like [K09865]
- Aqp2 (117719003): aquaporin-2 isoform X2 [K09865]
- Aqp4 (117719673): aquaporin-4 isoform X2 [K09866]
- Aqp3 (117709505): aquaporin-3 [K09876]
- Dync1h1 (117697556): cytoplasmic dynein 1 heavy chain 1 [K10413]
- Dync1h1 (143436767): dynein cytoplasmic 1 heavy chain [K10413]
- Dync1i2 (117703047): cytoplasmic dynein 1 intermediate chain 2 isoform X1 [K10415]
- Dync1i1 (117720640): cytoplasmic dynein 1 intermediate chain 1 isoform X1 [K10415]
- Dync1li1 (117693502): cytoplasmic dynein 1 light intermediate chain 1 [K10416]
- Dync1li2 (117723010): cytoplasmic dynein 1 light intermediate chain 2 isoform X1 [K10416]
- Dync2li1 (117717092): cytoplasmic dynein 2 light intermediate chain 1 [K10417]
- 117698072: dynein light chain 1, cytoplasmic-like [K10418]
- Dynll1 (117698414): dynein light chain 1, cytoplasmic [K10418]
- Dynll2 (117711225): dynein light chain 2, cytoplasmic [K10418]
- 117722581: dynein light chain 1, cytoplasmic-like [K10418]
- Dynll1 (143437624): dynein light chain LC8-type [K10418]
- Dctn2 (117696641): dynactin subunit 2 isoform X1 [K10424]
- Dctn4 (117719732): dynactin subunit 4 isoform X1 [K10426]
- Dctn5 (117712521): dynactin subunit 5 [K10427]
- Dctn6 (117722069): dynactin subunit 6 [K10428]
- Arhgdia (117710112): Rho GDP-dissociation inhibitor [K12462]
- Arhgdig (117711062): Rho GDP-dissociation inhibitor [K12462]
- Arhgdib (117714697): Rho GDP-dissociation inhibitor [K12462]
- 117720127: Rho GDP-dissociation inhibitor [K12462]
- Stx4 (117724401): syntaxin-4 isoform X1 [K13502]
- Vamp2 (117711478): vesicle-associated membrane protein 2 [K13504]
